Organism: Rattus norvegicus (translated from human by orthology)
Evidence: text mining, prediction, high-throughput screens or automatic expansion of pathway diagrams; not curated as such by hand

Text-mined or predicted regulation:
- Esr1 regulates transcription of [this gene product] [HTRIdb, PAZAR, DoRothEA confidence D; PMID 18414489]
- Transcription factors without a cited paper, each regulates transcription of [this gene product]: A0A8I5ZMQ8, E2f4, Egr1, Ets1, Fos, Foxa1, Foxp1, Gata3, Hnf4a, Mitf, Runx1, Spi1, Tal1, Tfap2c [PAZAR, DoRothEA confidence D]; Myc, Nrf1 [ENCODE-proximal]

Target: Amz2
Identifier: Q400C7
Protein name: Archaemetzincin-2